Protein sumoylation in Opisthorchis viverrini

Class: Protein modification. Proteins placed by automatic annotation (unreviewed entries).

Other members. Genes: T265_05050 (A0A074ZQA2), X801_04606 (A0A1S8WYN6)
